MLOC_54606 targets
Hordeum vulgare, PlantRegMap

Method: promoter scan with the factor's binding motif, no further support

Genes with the motif in their promoter (329):
MLOC_34651, MLOC_78380, MLOC_49675, MLOC_58494, MLOC_60458, MLOC_52827, MLOC_65818, MLOC_39940, MLOC_4551, MLOC_66718, MLOC_67778, MLOC_65647, MLOC_79046, MLOC_13035, MLOC_9291, MLOC_5047, MLOC_79387, MLOC_47084, MLOC_10347, MLOC_51587, MLOC_69110, MLOC_61799, MLOC_8438, MLOC_59107, MLOC_75658,
MLOC_65048, MLOC_20943, MLOC_6702, MLOC_52167, MLOC_6030, MLOC_74636, MLOC_7892, MLOC_55185, MLOC_1708, MLOC_64805, MLOC_58840, MLOC_71450, MLOC_65924, MLOC_78893, MLOC_37329, MLOC_45417, MLOC_61980, MLOC_61829, MLOC_45112, MLOC_76167, MLOC_69905, MLOC_63104, MLOC_11067, MLOC_35182, MLOC_74584,
MLOC_43080, MLOC_59764, MLOC_56503, MLOC_2864, MLOC_81883, MLOC_73143, MLOC_17139, MLOC_7115, MLOC_66841, MLOC_58264, MLOC_14970, MLOC_59582, MLOC_53476, MLOC_54362, MLOC_3976, MLOC_13047, MLOC_12003, MLOC_6164, MLOC_74684, MLOC_56703, MLOC_27185, MLOC_10722, MLOC_66307, MLOC_8932, MLOC_5314,
MLOC_37304, MLOC_9834, MLOC_53348, MLOC_18292, MLOC_76988, MLOC_70449, MLOC_59979, MLOC_7371, MLOC_74158, MLOC_63672, MLOC_9197, MLOC_67112, MLOC_57271, MLOC_63859, MLOC_14312, MLOC_54988, MLOC_77670, MLOC_37267, MLOC_57740, MLOC_13070, MLOC_55088, MLOC_54256, MLOC_16188, MLOC_66849, MLOC_34852,
MLOC_61406, MLOC_65274, MLOC_24045, MLOC_22697, MLOC_24328, MLOC_72617, MLOC_41569, MLOC_66422, MLOC_34687, MLOC_66327, MLOC_16761, MLOC_51876, MLOC_37976, MLOC_14364, MLOC_51209, MLOC_4956, MLOC_10131, MLOC_16098, MLOC_63184, MLOC_58309, MLOC_22570, MLOC_3923, MLOC_65356, MLOC_4500, MLOC_56339,
MLOC_75102, MLOC_64602, MLOC_15791, MLOC_5772, MLOC_65640, MLOC_10180, MLOC_64857, MLOC_81630, MLOC_66975, MLOC_54592, MLOC_65174, MLOC_71388, MLOC_60586, MLOC_52074, MLOC_52928, MLOC_16340, MLOC_45157, MLOC_65197, MLOC_72217, MLOC_22614, MLOC_11999, MLOC_81833, MLOC_22022, MLOC_24707, MLOC_41224,
MLOC_64234, MLOC_34435, MLOC_14934, MLOC_62839, MLOC_91, MLOC_56712, MLOC_13280, MLOC_81236, MLOC_80137, MLOC_8905, MLOC_7185, MLOC_75686, MLOC_55486, MLOC_68895, MLOC_58789, MLOC_14041, MLOC_22088, MLOC_60157, MLOC_73743, MLOC_59721, MLOC_44, MLOC_62089, MLOC_14750, MLOC_7384, MLOC_18907,
MLOC_79789, MLOC_55919, MLOC_5365, MLOC_54431, MLOC_6029, MLOC_5787, MLOC_28602, MLOC_13071, MLOC_78559, MLOC_81869, MLOC_14191, MLOC_53738, MLOC_64594, MLOC_63363, MLOC_65008, MLOC_37956, MLOC_5585, MLOC_22208, MLOC_18537, MLOC_74926, MLOC_66205, MLOC_7939, MLOC_53875, MLOC_5364, MLOC_6655,
MLOC_68129, MLOC_78113, MLOC_22264, MLOC_52125, MLOC_55575, MLOC_14779, MLOC_67420, MLOC_63786, MLOC_67727, MLOC_50579, MLOC_76765, MLOC_77466, MLOC_51510, MLOC_38593, MLOC_55180, MLOC_37576, MLOC_16610, MLOC_60265, MLOC_66909, MLOC_73322, MLOC_15890, MLOC_51798, MLOC_61171, MLOC_69107, MLOC_81137,
MLOC_11494, MLOC_6544, MLOC_44356, MLOC_12442, MLOC_61082, MLOC_56230, MLOC_61603, MLOC_80753, MLOC_58064, MLOC_74521, MLOC_74303, MLOC_44138, MLOC_19031, MLOC_14436, MLOC_32935, MLOC_10743, MLOC_51752, MLOC_19464, MLOC_18708, MLOC_62882, MLOC_52585, MLOC_59580, MLOC_51505, MLOC_62433, MLOC_61488,
MLOC_61756, MLOC_58508, MLOC_44309, MLOC_59078, MLOC_56431, MLOC_70579, MLOC_73488, MLOC_38000, MLOC_70447, MLOC_58697, MLOC_13901, MLOC_70403, MLOC_53566, MLOC_57354, MLOC_72239, MLOC_12381, MLOC_72556, MLOC_71107, MLOC_58449, MLOC_9994, MLOC_57716, MLOC_39888, MLOC_66855, MLOC_44175, MLOC_56182,
MLOC_17311, MLOC_59245, MLOC_13898, MLOC_52274, MLOC_77043, MLOC_3345, MLOC_6928, MLOC_68423, MLOC_15706, MLOC_65283, MLOC_36388, MLOC_58759, MLOC_52160, MLOC_11994, MLOC_7844, MLOC_72968, MLOC_31846, MLOC_13006, MLOC_10686, MLOC_53858, MLOC_21909, MLOC_5049, MLOC_70125, MLOC_53736, MLOC_60747,
MLOC_30789, MLOC_2171, MLOC_1160, MLOC_66846, MLOC_61316, MLOC_77598, MLOC_22475, MLOC_62096, MLOC_53698, MLOC_12436, MLOC_12853, MLOC_75525, MLOC_43282, MLOC_50632, MLOC_27605, MLOC_4970, MLOC_77071, MLOC_66102, MLOC_21553, MLOC_69524, MLOC_27635, MLOC_18635, MLOC_15442, MLOC_5191, MLOC_12193,
MLOC_14890, MLOC_56157, MLOC_61364, MLOC_3966
